Ccl9
Organism: Rattus norvegicus

Receptors in cell-cell communication lists:
Ccr1l1: listed by ConnectomeDB2025; inferred from the human pair; PMID 9346309, 12397598
Ccr3 (C-C chemokine receptor type 3): listed by ConnectomeDB2025; inferred from the human pair; PMID 9346309